ecModel_batch (Yeast-Species-GEMs, ec_Schizosaccharomyces_pombe_GEM): Endocytosis
Organism: Schizosaccharomyces pombe
24 reactions and 2 genes.

- ATP [nucleus] + 1-phosphatidyl-1D-myo-inositol 4-phosphate (1-16:0, 2-16:1) [nucleus] + 0.00015525 prot_O13853 [cytoplasm] → ADP [nucleus] + H+ [nucleus] + 1-phosphatidyl-1D-myo-inositol 4,5-bisphosphate (1-16:0, 2-16:1) [nucleus]. PI 4-P 5-kinase (1-16:0, 2-16:1), nucleus (No1), encoded by MSS4 [ITS3_SCHPO].
- ATP [nucleus] + 1-phosphatidyl-1D-myo-inositol 4-phosphate (1-16:1, 2-16:1) [nucleus] + 0.00015525 prot_O13853 [cytoplasm] → ADP [nucleus] + H+ [nucleus] + 1-phosphatidyl-1D-myo-inositol 4,5-bisphosphate (1-16:1, 2-16:1) [nucleus]. PI 4-P 5-kinase (1-16:1, 2-16:1), nucleus (No1), encoded by MSS4 [ITS3_SCHPO].
- ATP [nucleus] + 1-phosphatidyl-1D-myo-inositol 4-phosphate (1-18:0, 2-16:1) [nucleus] + 0.00015525 prot_O13853 [cytoplasm] → ADP [nucleus] + H+ [nucleus] + 1-phosphatidyl-1D-myo-inositol 4,5-bisphosphate (1-18:0, 2-16:1) [nucleus]. PI 4-P 5-kinase (1-18:0, 2-16:1), nucleus (No1), encoded by MSS4 [ITS3_SCHPO].
- ATP [nucleus] + 1-phosphatidyl-1D-myo-inositol 4-phosphate (1-18:1, 2-16:1) [nucleus] + 0.00015525 prot_O13853 [cytoplasm] → ADP [nucleus] + H+ [nucleus] + 1-phosphatidyl-1D-myo-inositol 4,5-bisphosphate (1-18:1, 2-16:1) [nucleus]. PI 4-P 5-kinase (1-18:1, 2-16:1), nucleus (No1), encoded by MSS4 [ITS3_SCHPO].
- ATP [nucleus] + 1-phosphatidyl-1D-myo-inositol 4-phosphate (1-16:0, 2-18:1) [nucleus] + 0.00015525 prot_O13853 [cytoplasm] → ADP [nucleus] + H+ [nucleus] + 1-phosphatidyl-1D-myo-inositol 4,5-bisphosphate (1-16:0, 2-18:1) [nucleus]. PI 4-P 5-kinase (1-16:0, 2-18:1), nucleus (No1), encoded by MSS4 [ITS3_SCHPO].
- ATP [nucleus] + 1-phosphatidyl-1D-myo-inositol 4-phosphate (1-16:1, 2-18:1) [nucleus] + 0.00015525 prot_O13853 [cytoplasm] → ADP [nucleus] + H+ [nucleus] + 1-phosphatidyl-1D-myo-inositol 4,5-bisphosphate (1-16:1, 2-18:1) [nucleus]. PI 4-P 5-kinase (1-16:1, 2-18:1), nucleus (No1), encoded by MSS4 [ITS3_SCHPO].
- ATP [nucleus] + 1-phosphatidyl-1D-myo-inositol 4-phosphate (1-18:0, 2-18:1) [nucleus] + 0.00015525 prot_O13853 [cytoplasm] → ADP [nucleus] + H+ [nucleus] + 1-phosphatidyl-1D-myo-inositol 4,5-bisphosphate (1-18:0, 2-18:1) [nucleus]. PI 4-P 5-kinase (1-18:0, 2-18:1), nucleus (No1), encoded by MSS4 [ITS3_SCHPO].
- ATP [nucleus] + 1-phosphatidyl-1D-myo-inositol 4-phosphate (1-18:1, 2-18:1) [nucleus] + 0.00015525 prot_O13853 [cytoplasm] → ADP [nucleus] + H+ [nucleus] + 1-phosphatidyl-1D-myo-inositol 4,5-bisphosphate (1-18:1, 2-18:1) [nucleus]. PI 4-P 5-kinase (1-18:1, 2-18:1), nucleus (No1), encoded by MSS4 [ITS3_SCHPO].
- ATP [cell envelope] + 1-phosphatidyl-1D-myo-inositol 4-phosphate (1-16:0, 2-16:1) [cell envelope] + 0.00015525 prot_O13853 [cytoplasm] → H+ [cell envelope] + ADP [cell envelope] + 1-phosphatidyl-1D-myo-inositol 4,5-bisphosphate (1-16:0, 2-16:1) [cell envelope]. PI 4-P 5-kinase (1-16:0, 2-16:1), cell envelope (No1), encoded by MSS4 [ITS3_SCHPO].
- ATP [cell envelope] + 1-phosphatidyl-1D-myo-inositol 4-phosphate (1-16:1, 2-16:1) [cell envelope] + 0.00015525 prot_O13853 [cytoplasm] → H+ [cell envelope] + ADP [cell envelope] + 1-phosphatidyl-1D-myo-inositol 4,5-bisphosphate (1-16:1, 2-16:1) [cell envelope]. PI 4-P 5-kinase (1-16:1, 2-16:1), cell envelope (No1), encoded by MSS4 [ITS3_SCHPO].
- ATP [cell envelope] + 1-phosphatidyl-1D-myo-inositol 4-phosphate (1-18:0, 2-16:1) [cell envelope] + 0.00015525 prot_O13853 [cytoplasm] → H+ [cell envelope] + ADP [cell envelope] + 1-phosphatidyl-1D-myo-inositol 4,5-bisphosphate (1-18:0, 2-16:1) [cell envelope]. PI 4-P 5-kinase (1-18:0, 2-16:1), cell envelope (No1), encoded by MSS4 [ITS3_SCHPO].
- ATP [cell envelope] + 1-phosphatidyl-1D-myo-inositol 4-phosphate (1-18:1, 2-16:1) [cell envelope] + 0.00015525 prot_O13853 [cytoplasm] → H+ [cell envelope] + ADP [cell envelope] + 1-phosphatidyl-1D-myo-inositol 4,5-bisphosphate (1-18:1, 2-16:1) [cell envelope]. PI 4-P 5-kinase (1-18:1, 2-16:1), cell envelope (No1), encoded by MSS4 [ITS3_SCHPO].
- ATP [cell envelope] + 1-phosphatidyl-1D-myo-inositol 4-phosphate (1-16:0, 2-18:1) [cell envelope] + 0.00015525 prot_O13853 [cytoplasm] → H+ [cell envelope] + ADP [cell envelope] + 1-phosphatidyl-1D-myo-inositol 4,5-bisphosphate (1-16:0, 2-18:1) [cell envelope]. PI 4-P 5-kinase (1-16:0, 2-18:1), cell envelope (No1), encoded by MSS4 [ITS3_SCHPO].
- ATP [cell envelope] + 1-phosphatidyl-1D-myo-inositol 4-phosphate (1-16:1, 2-18:1) [cell envelope] + 0.00015525 prot_O13853 [cytoplasm] → H+ [cell envelope] + ADP [cell envelope] + 1-phosphatidyl-1D-myo-inositol 4,5-bisphosphate (1-16:1, 2-18:1) [cell envelope]. PI 4-P 5-kinase (1-16:1, 2-18:1), cell envelope (No1), encoded by MSS4 [ITS3_SCHPO].
- ATP [cell envelope] + 1-phosphatidyl-1D-myo-inositol 4-phosphate (1-18:0, 2-18:1) [cell envelope] + 0.00015525 prot_O13853 [cytoplasm] → H+ [cell envelope] + ADP [cell envelope] + 1-phosphatidyl-1D-myo-inositol 4,5-bisphosphate (1-18:0, 2-18:1) [cell envelope]. PI 4-P 5-kinase (1-18:0, 2-18:1), cell envelope (No1), encoded by MSS4 [ITS3_SCHPO].
- ATP [cell envelope] + 1-phosphatidyl-1D-myo-inositol 4-phosphate (1-18:1, 2-18:1) [cell envelope] + 0.00015525 prot_O13853 [cytoplasm] → H+ [cell envelope] + ADP [cell envelope] + 1-phosphatidyl-1D-myo-inositol 4,5-bisphosphate (1-18:1, 2-18:1) [cell envelope]. PI 4-P 5-kinase (1-18:1, 2-18:1), cell envelope (No1), encoded by MSS4 [ITS3_SCHPO].
- phosphatidylcholine (1-16:0, 2-16:1) [cell envelope] + H2O [cell envelope] + 0.00029869 prot_Q09706 [cytoplasm] → choline [cell envelope] + H+ [cell envelope] + phosphatidate (1-16:0, 2-16:1) [cell envelope]. PC phospholipase D (1-16:0, 2-16:1), cell envelope (No1), encoded by SPO14 [PLD1_SCHPO].
- H2O [cell envelope] + phosphatidylcholine (1-16:1, 2-16:1) [cell envelope] + 0.00029869 prot_Q09706 [cytoplasm] → choline [cell envelope] + H+ [cell envelope] + phosphatidate (1-16:1, 2-16:1) [cell envelope]. PC phospholipase D (1-16:1, 2-16:1), cell envelope (No1), encoded by SPO14 [PLD1_SCHPO].
- H2O [cell envelope] + phosphatidylcholine (1-18:0, 2-16:1) [cell envelope] + 0.00029869 prot_Q09706 [cytoplasm] → choline [cell envelope] + H+ [cell envelope] + phosphatidate (1-18:0, 2-16:1) [cell envelope]. PC phospholipase D (1-18:0, 2-16:1), cell envelope (No1), encoded by SPO14 [PLD1_SCHPO].
- H2O [cell envelope] + phosphatidylcholine (1-18:1, 2-16:1) [cell envelope] + 0.00029869 prot_Q09706 [cytoplasm] → choline [cell envelope] + H+ [cell envelope] + phosphatidate (1-18:1, 2-16:1) [cell envelope]. PC phospholipase D (1-18:1, 2-16:1), cell envelope (No1), encoded by SPO14 [PLD1_SCHPO].
- H2O [cell envelope] + phosphatidylcholine (1-16:0, 2-18:1) [cell envelope] + 0.00029869 prot_Q09706 [cytoplasm] → choline [cell envelope] + H+ [cell envelope] + phosphatidate (1-16:0, 2-18:1) [cell envelope]. PC phospholipase D (1-16:0, 2-18:1), cell envelope (No1), encoded by SPO14 [PLD1_SCHPO].
- H2O [cell envelope] + phosphatidylcholine (1-16:1, 2-18:1) [cell envelope] + 0.00029869 prot_Q09706 [cytoplasm] → choline [cell envelope] + H+ [cell envelope] + phosphatidate (1-16:1, 2-18:1) [cell envelope]. PC phospholipase D (1-16:1, 2-18:1), cell envelope (No1), encoded by SPO14 [PLD1_SCHPO].
- H2O [cell envelope] + phosphatidylcholine (1-18:0, 2-18:1) [cell envelope] + 0.00029869 prot_Q09706 [cytoplasm] → choline [cell envelope] + H+ [cell envelope] + phosphatidate (1-18:0, 2-18:1) [cell envelope]. PC phospholipase D (1-18:0, 2-18:1), cell envelope (No1), encoded by SPO14 [PLD1_SCHPO].
- H2O [cell envelope] + phosphatidylcholine (1-18:1, 2-18:1) [cell envelope] + 0.00029869 prot_Q09706 [cytoplasm] → choline [cell envelope] + H+ [cell envelope] + phosphatidate (1-18:1, 2-18:1) [cell envelope]. PC phospholipase D (1-18:1, 2-18:1), cell envelope (No1), encoded by SPO14 [PLD1_SCHPO].